MapMan bin: RNA biosynthesis > transcriptional regulation > C2C2 transcription factor superfamily > transcription factor (DOF)
Species: Chlamydomonas reinhardtii
Database: MapMan bin assignment (PLAZA 5.0)
Identifier: 15.5.1.5
Parent bin: RNA biosynthesis > transcriptional regulation > C2C2 transcription factor superfamily

Genes assigned to this bin (1):
- CHLRE_12g521150v5 (uncharacterized protein)
